Organism: Sphaerochaeta globosa str. Buddy. Proteins placed by automatic annotation (unreviewed entries).

Member: UDP-glucose--hexose-1-phosphate uridylyltransferase (EC 2.7.7.12). Genes: SpiBuddy_1704 (F0RZH7)
  alpha-D-galactose 1-phosphate + UDP-alpha-D-glucose = alpha-D-glucose 1-phosphate + UDP-alpha-D-galactose [RHEA:13989]
Member: UDP-glucose 4-epimerase (EC 5.1.3.2). Genes: SpiBuddy_1927 (F0RWW9)
  UDP-alpha-D-glucose = UDP-alpha-D-galactose [RHEA:22168]

Pathway: galactose metabolism (carbohydrate metabolism) in Sphaerochaeta globosa str. Buddy.
